IMPORTMODELS (hanpo-GEM): Phenylalanine metabolism
Organism: Rhodotorula toruloides
18 reactions and 13 genes.

1. aldehyde dehydrogenase (3-aminopropanal, NAD) (r_0172), EC 1.2.1.3
   3-aminopropanal + H2O + NAD => beta-alanine + 2 H+ + NADH  (cytoplasm)
   Genes: RHTO0S_21e01882g or RHTO_04310 or RHTO_04425 or RHTO_05680 or RHTO_05838
   Note: Included by getModelFromHomology

2. aldehyde dehydrogenase (phenylacetaldehyde, NAD) (r_0185), EC 1.2.1.3
   H2O + NAD + phenylacetaldehyde => 2 H+ + NADH + phenylacetic acid  (cytoplasm)
   Genes: RHTO_04310 or RHTO_04425 or RHTO_05838
   Note: Included by getModelFromHomology

3. acetaldehyde dehydrogenase (r_2116), EC 1.2.1.3
   acetaldehyde + H2O + NAD => acetate + H+ + NADH  (cytoplasm)
   Genes: RHTO0S_21e01882g or RHTO_02062 or RHTO_04310 or RHTO_04425 or RHTO_05680 or RHTO_05838
   Note: Included by getModelFromHomology

4. 2-aminoadipate transaminase (r_0018), EC 2.6.1.39, 2.6.1.57, 2.6.1.7
   2-oxoadipic acid + L-glutamate <=> 2-oxoglutarate + L-2-aminoadipate  (cytoplasm)
   Genes: RHTO_07353
   Note: Included by getModelFromHomology

5. aspartate transaminase (r_0216), EC 2.6.1.1
   2-oxoglutarate + L-aspartate <=> L-glutamate + oxaloacetate  (cytoplasm)
   Genes: RHTO_00425 or RHTO_01027
   Note: Included by getModelFromHomology

6. histidinol-phosphate transaminase (r_0538), EC 2.6.1.9
   3-(imidazol-4-yl)-2-oxopropyl dihydrogen phosphate + L-glutamate => 2-oxoglutarate + L-histidinol phosphate  (cytoplasm)
   Genes: RHTO_06254
   Note: Included by getModelFromHomology

7. L-erythro-4-hydroxyglutamate:2-oxoglutarate aminotransferase (r_0681), EC 2.6.1.1
   2-oxoglutarate + erythro-4-hydroxy-L-glutamic acid => 4-hydroxy-2-oxoglutarate + L-glutamate  (cytoplasm)
   Genes: RHTO_00425 or RHTO_01027
   Note: Included by getModelFromHomology

8. phenylalanine transaminase (r_0851), EC 2.6.1.39, 2.6.1.57
   2-oxoglutarate + L-phenylalanine <=> keto-phenylpyruvate + L-glutamate  (cytoplasm)
   Genes: RHTO_00143 or RHTO_01136 or RHTO_07034
   Note: Identified by MENECO to produce biomass components

9. phenylalanine transaminase (r_2117), EC 2.6.1.57, 2.6.1.7
   L-phenylalanine + pyruvate <=> keto-phenylpyruvate + L-alanine  (cytoplasm)
   Genes: RHTO_07034
   Note: Identified by MENECO to produce biomass components

10. tryptophan transaminase (r_2118), EC 2.6.1.57, 2.6.1.7
   keto-phenylpyruvate + L-tryptophan => indole-3-pyruvate + L-phenylalanine  (cytoplasm)
   Genes: RHTO_07034
   Note: Identified by MENECO to produce biomass components

11. tyrosine transaminase (r_2119), EC 2.6.1.57, 2.6.1.7
   3-(4-hydroxyphenyl)pyruvate + L-alanine <=> L-tyrosine + pyruvate  (cytoplasm)
   Genes: RHTO_07034
   Note: Identified by MENECO to produce biomass components

12. tyrosine transaminase (r_1063), EC 2.6.1.39, 2.6.1.57
   3-(4-hydroxyphenyl)pyruvate + L-glutamate <=> 2-oxoglutarate + L-tyrosine  (cytoplasm)
   Genes: RHTO_00143 or RHTO_01136 or RHTO_07034
   Note: Identified by MENECO to produce biomass components

13. tryptophan transaminase (r_1056), EC 2.6.1.39, 2.6.1.57
   2-oxoglutarate + L-tryptophan => indole-3-pyruvate + L-glutamate  (cytoplasm)
   Genes: RHTO_00143 or RHTO_01136 or RHTO_07034
   Note: Identified by MENECO to produce biomass components

14. aspartate transaminase (r_0217), EC 2.6.1.1
   L-glutamate + oxaloacetate => 2-oxoglutarate + L-aspartate  (mitochondrion)
   Genes: RHTO_01027
   Note: Included by getModelFromHomology

15. L-erythro-4-hydroxyglutamate:2-oxoglutarate aminotransferase (r_0682), EC 2.6.1.1
   2-oxoglutarate + erythro-4-hydroxy-L-glutamic acid => 4-hydroxy-2-oxoglutarate + L-glutamate  (mitochondrion)
   Genes: RHTO_01027
   Note: Included by getModelFromHomology

16. aspartate transaminase (r_0218), EC 2.6.1.1
   2-oxoglutarate + L-aspartate <=> L-glutamate + oxaloacetate  (peroxisome)
   Genes: RHTO_00425 or RHTO_01027
   Note: Included by getModelFromHomology

17. tyrosine transaminase (r_1065), EC 2.6.1.1
   3-(4-hydroxyphenyl)pyruvate + L-glutamate => 2-oxoglutarate + L-tyrosine  (peroxisome)
   Genes: RHTO_00425 or RHTO_01027
   Note: Included by getModelFromHomology

18. L-erythro-4-hydroxyglutamate:2-oxoglutarate aminotransferase (r_0683), EC 2.6.1.1
   2-oxoglutarate + erythro-4-hydroxy-L-glutamic acid => 4-hydroxy-2-oxoglutarate + L-glutamate  (peroxisome)
   Genes: RHTO_00425 or RHTO_01027
   Note: Included by getModelFromHomology